Organism: Stenotrophomonas humi. Proteins placed by automatic annotation (unreviewed entries).

Sub-pathway: S-adenosylmethioninamine from S-adenosyl-L-methionine
Step 1 of 1: adenosylmethionine decarboxylase (EC 4.1.1.50). Genes: speD (ABB26_00235, A0A0R0CL86)
  S-adenosyl-L-methionine + H(+) = S-adenosyl 3-(methylsulfanyl)propylamine + CO2 [RHEA:15981]

Pathway: S-adenosylmethioninamine biosynthesis (amine and polyamine biosynthesis) in Stenotrophomonas humi.
